DTTP biosynthesis in Nocardioides marmorisolisilvae

Class: Pyrimidine metabolism. Proteins placed by automatic annotation (unreviewed entries).

Member: thymidylate synthase (EC 2.1.1.45). Genes: thyA (EFL95_12565, A0A3N0DVY2)
  dUMP + (6R)-5,10-methylene-5,6,7,8-tetrahydrofolate = 7,8-dihydrofolate + dTMP [RHEA:12104]
